Organism: Candidatus Filomicrobium marinum strain Y, genome GCF_000981545.1 (Alphaproteobacteria); 10 of 11 orthologous groups of one pathway present.

- IlvA, Threonine deaminase (COG1171; EC 4.3.1.19): YBN1229_RS15210 (WP_046480382.1, 412 aa)
  L-threonine = 2-oxobutanoate + NH4(+)
- IlvB, Acetolactate synthase large subunit (COG0028; EC 2.2.1.6): YBN1229_RS03405 (WP_046476686.1, 580 aa), YBN1229_RS13195 (WP_046478858.1, 588 aa), YBN1229_RS15505 (WP_046478398.1, 595 aa)
  2 pyruvate + H(+) = (2S)-2-acetolactate + CO2
- IlvH, Acetolactate synthase small subunit (COG0440; EC 2.2.1.6): YBN1229_RS13210 (WP_046478855.1, 182 aa)
  2 pyruvate + H(+) = (2S)-2-acetolactate + CO2
- IlvC, Ketol-acid reductoisomerase (COG0059; EC 1.1.1.86): YBN1229_RS15115 (WP_046478460.1, 339 aa)
  (1) (2R)-2,3-dihydroxy-3-methylbutanoate + NADP(+) = (2S)-2-acetolactate + NADPH + H(+). (2) (2R,3R)-2,3-dihydroxy-3-methylpentanoate + NADP(+) = (S)-2-ethyl-2-hydroxy-3-oxobutanoate + NADPH + H(+)
- IlvD, Dihydroxyacid dehydratase (COG0129; EC 4.2.1.9): YBN1229_RS11845 (WP_046479132.1, 574 aa)
  (2R)-2,3-dihydroxy-3-methylbutanoate = 3-methyl-2-oxobutanoate + H2O
- LeuA, Isopropylmalate synthase (COG0119; EC 2.3.3.13): YBN1229_RS13140 (WP_046478864.1, 544 aa), YBN1229_RS15090 (WP_046478464.1, 522 aa)
  3-methyl-2-oxobutanoate + acetyl-CoA + H2O = (2S)-2-isopropylmalate + CoA + H(+)
- LeuC, 3-isopropylmalate dehydratase large subunit (COG0065; EC 4.2.1.33): YBN1229_RS04140 (WP_046479941.1, 468 aa), YBN1229_RS16140 (WP_046478323.1, 473 aa)
  (2R,3S)-3-isopropylmalate = (2S)-2-isopropylmalate
- LeuD, 3-isopropylmalate dehydratase small subunit (COG0066; EC 4.2.1.33): YBN1229_RS04120 (WP_046476912.1, 201 aa), YBN1229_RS16135 (WP_046478324.1, 202 aa)
  (2R,3S)-3-isopropylmalate = (2S)-2-isopropylmalate
- IlvE, Branched-chain amino acid aminotransferase (COG0115; EC 2.6.1.42): YBN1229_RS11195 (WP_046479224.1, 298 aa), YBN1229_RS14300 (WP_046478585.1, 301 aa), YBN1229_RS17435 (WP_082101199.1, 614 aa)
  L-leucine + 2-oxoglutarate = 4-methyl-2-oxopentanoate + L-glutamate
- AspB, Alanine aminotransferase (COG0436; EC 2.6.1.2): YBN1229_RS00090 (WP_090228542.1, 368 aa), YBN1229_RS02385 (WP_170832480.1, 408 aa), YBN1229_RS04240 (WP_046476952.1, 407 aa), YBN1229_RS11650 (WP_046479156.1, 400 aa)
  L-alanine + 2-oxoglutarate = pyruvate + L-glutamate
Not found in this genome: TyrB (COG1448)

Pathway or system: Isoleucine, leucine, valine biosynthesis.
